One subsystem of EMBL GEMs Alteribacillus persepolensis DSM 21632, a genome-scale metabolic model of Alteribacillus persepolensis DSM 21632: 3 reactions and 1 gene.
The model file names no subsystems; reactions are grouped by the subsystem or pathway that their identifiers have in BiGG, VMH, KEGG or MetaCyc, so a group may be only a fragment of its pathway.

reaction | equation | compartment | EC | gene rule | PMID
Dehydrogluconokinase | ATP + 2 H+ + 2-Dehydro-D-gluconate -> ADP + 6-Phospho-2-dehydro-D-gluconate | cytosol | 2.7.1.13 | - | -
Phosphogluconate 2 dehydrogenase | Nicotinamide adenine dinucleotide phosphate - reduced + 6-Phospho-2-dehydro-D-gluconate <-> 6-Phospho-D-gluconate + 2 H+ + Nicotinamide adenine dinucleotide phosphate | cytosol | 1.1.1.43 | WP_091271643.1 | -
GADktpp | Flavin adenine dinucleotide oxidized [cytosol] + D-Gluconate [periplasm] <-> Flavin adenine dinucleotide reduced [cytosol] + 2-Dehydro-D-gluconate [periplasm] | several | 1.1.99.3 | - | -

Subsystem: Glycolysis